EMBL GEMs Desulfonatronovibrio hydrogenovorans DSM 9292: genome-scale metabolic model of Desulfonatronovibrio hydrogenovorans DSM 9292
Built automatically with CarveMe from the RefSeq genome (Machado et al. 2018, PMID 30192979).

The model has 1324 reactions, 1001 metabolites and 599 genes. Metabolites by compartment: cytosol 726, periplasm 159, extracellular space 116.
The model file names no subsystems; reactions are grouped by the subsystem or pathway that their identifiers have in BiGG, VMH, KEGG or MetaCyc, so a group may be only a fragment of its pathway.

Subsystems (reactions, genes):
- Glycerophospholipid metabolism: 121, 16
- Exchange and demand reactions: 119, 0
- Cell Envelope Biosynthesis: 118, 33
- Cofactor and Prosthetic Group Biosynthesis: 111, 86
- Transport, Inner Membrane: 87, 56
- Nucleotide Salvage Pathway: 73, 43
- Transport, Outer Membrane Porin: 55, 2
- Lipopolysaccharide Biosynthesis / Recycling: 54, 26
- Transport: 49, 54
- Alternate Carbon Metabolism: 38, 36
- Arginine and proline metabolism: 30, 25
- Membrane Lipid Metabolism: 30, 6
- Murein Recycling: 27, 16
- Inorganic Ion Transport and Metabolism: 25, 13
- Transport, extracellular: 24, 17
- Purine and Pyrimidine Biosynthesis: 23, 24
- Tyrosine, Tryptophan, and Phenylalanine Metabolism: 22, 25
- Glycolysis / Gluconeogenesis: 18, 26
- Valine, leucine, and isoleucine metabolism: 17, 13
- Methionine Metabolism: 15, 11
- Transport, Outer Membrane: 14, 2
- Reactions with no subsystem: 14, 13
- Threonine and Lysine Metabolism: 12, 10
- Amino Acid Metabolism: 11, 9
- Vitamins and Cofactor Biosynthesis: 11, 8
- Histidine metabolism: 10, 12
- Amino acids and related molecules: 10, 6
- Citric Acid Cycle: 9, 8
- Alanine and Aspartate Metabolism: 9, 12
- Murein Biosynthesis: 9, 3
- Cysteine Metabolism: 8, 13
- Pentose phosphate pathway: 7, 5
- Glutamate metabolism: 7, 8
- Nitrogen metabolism: 7, 6
- Nucleotide Metabolism: 6, 6
- Lysine metabolism: 6, 3
- Oxidative Phosphorylation: 6, 11
- Energy Metabolism: 6, 4
- Folate Metabolism: 6, 5
- Pyruvate metabolism: 4, 4
- Nucleotides: 4, 2
- TCA cycle: 4, 6
- Anaplerotic Reactions: 4, 4
- NAD Metabolism: 4, 2
- Riboflavin metabolism: 3, 2
- Glycine and Serine Metabolism: 3, 2
- Methylglyoxal Metabolism: 3, 2
- Pyrimidine metabolism: 3, 2
- Fatty acid activation: 3, 3
- Fatty Acid Metabolism: 3, 0
- Fructose and mannose metabolism: 3, 3
- Carbohydrates and related molecules: 3, 1
- Fatty acid synthesis: 3, 2
- Glycerolipid metabolism: 2, 2
- Tryptophan metabolism: 2, 3
- Alternate Carbon and Nitrogen source, Amines and Polyamines Metabolism: 2, 1
- Secondary transporters: 2, 0
- Aromatic Compound degradation: 2, 0
- Glyoxylate and dicarboxylate metabolism: 2, 3
- Sugar Metabolism: 2, 0
- Biomass and maintenance functions: 2, 2
- Gluconeogenesis: 2, 0
- Aminosugars metabolism: 1, 0
- Propanoate metabolism: 1, 1
- Pyruvate Met: 1, 1
- Thiamine metabolism: 1, 1
- Purine metabolism: 1, 0
- IMP Biosynthesis: 1, 1
- Stickland Reaction: 1, 0
- Sulfur metabolism: 1, 1
- Urea cycle/amino group metabolism: 1, 0
- Other Amino Acid Metabolism: 1, 1
- Folate biosynthesis: 1, 0
- Fatty Acid Degradation: 1, 2
- Methane metabolism: 1, 2
- Wood Ljungadhl Pathway: 1, 1
- Phosphate and sulfur: 1, 0
- Membrane bioenergetics: 1, 1
- Galactose metabolism: 1, 1
- Calvin cycle/Pentose phosphate pathway: 1, 0
- Butanoate metabolism: 1, 1
- Lipids: 1, 2
- Fatty acid elongation: 1, 2
- Channel-type facilitator: 1, 5
- Starch and sucrose metabolism: 1, 1
- Inositol phosphate metabolism: 1, 0
- Nicotinate and nicotinamide metabolism: 1, 1
- Other: 1, 0
- Central Metabolism: 1, 4
- Glycogen and sucrose metabolism: 1, 1
- Alanine, aspartate and glutamate metabolism: 1, 1
- Oxidoreduction of electron transfer metabolites: 1, 1
- FUM transport: 1, 0
- Lipopolysaccharide biosynthesis: 1, 1
- Cofactor and Prosthetic Group Metabolism: 1, 2
- ATP-driven transport: 1, 5
- Glycine, serine, alanine, and threonine metabolism: 1, 1

Biomass reaction Biomass reaction: 0.000215957 10-Formyltetrahydrofolate + 0.497466 L-Alanine + 0.000215957 S-Adenosyl-L-methionine + 0.286451 L-Arginine + 0.233442 L-Asparagine + 0.233442 L-Aspartate + 52.4155 ATP + 0.00504062 Calcium + 0.00504062 Chloride + 0.000557809 Coenzyme A + 9.68419e-05 Co2+ + 0.129292 CTP + 0.000686609 Cu2+ + 0.0886878 L-Cysteine + 0.0253397 DATP + 0.0261638 DCTP + 0.0261638 DGTP + 0.0253397 DTTP + 0.000215957 Flavin adenine dinucleotide oxidized + 0.00650293 Fe2+ + 0.00756142 Fe3+ + 0.254849 L-Glutamine + 0.254849 L-Glutamate + 0.59329 Glycine + 0.208303 GTP + 47.0666 H2O + 0.0917461 L-Histidine + 0.281354 L-Isoleucine + 0.189029 Potassium + 0.436303 L-Leucine + 0.332324 L-Lysine + 0.148832 L-Methionine + 0.00840103 Magnesium + 0.000215957 5,10-Methylenetetrahydrofolate + 0.000669178 Mn2+ + 9.68419e-05 Menaquinol 8 + 0.00177318 Nicotinamide adenine dinucleotide + 0.000432883 Nicotinamide adenine dinucleotide phosphate + 0.179414 L-Phenylalanine + 0.214074 L-Proline + 0.000215957 Pyridoxal 5'-phosphate + 0.000215957 Riboflavin + 0.208977 L-Serine + 0.004201 Sulfate + 0.000215957 5,6,7,8-Tetrahydrofolate + 0.000215957 Thiamine diphosphate + 0.245675 L-Threonine + 0.0550478 L-Tryptophan + 0.133541 L-Tyrosine + 0.0968419 Undecaprenyl-diphospho-N-acetylmuramoyl-(N-acetylglucosamine)-L-ala-D-glu-meso-2,6-diaminopimeloyl-D-ala-D-ala + 0.139553 UTP + 0.409798 L-Valine + 0.000330231 Zinc => 52.2462 ADP + 52.2462 H+ + 52.242 Phosphate + 0.749462 Diphosphate